Target: Lemd1
Organism: Rattus norvegicus (translated from human by orthology)
Identifier: A0A0G2K8I8

Regulation collected from pathway and interaction resources:
- A0A0G2JSI8 regulates transcription of Lemd1 [HTRIdb; PMID 20610535]